7-cyano-7-deazaguanine biosynthesis in Hyphomicrobium nitrativorans NL23

Class: Purine metabolism. Proteins placed by automatic annotation (unreviewed entries).

Member: 6-carboxytetrahydropterin synthase (EC 4.1.2.50). Genes: W911_10905 (V5SFQ8)
  7,8-dihydroneopterin 3'-triphosphate + H2O = 6-carboxy-5,6,7,8-tetrahydropterin + triphosphate + acetaldehyde + 2 H(+) [RHEA:27966]
Member: 7-carboxy-7-deazaguanine synthase (EC 4.3.99.3). Genes: queE (W911_10910, V5SFI5)
  6-carboxy-5,6,7,8-tetrahydropterin + H(+) = 7-carboxy-7-carbaguanine + NH4(+) [RHEA:27974]
Member: 7-cyano-7-deazaguanine synthase (EC 6.3.4.20). Genes: queC (W911_10925, V5SE88)
  7-carboxy-7-carbaguanine + NH4(+) + 2 ATP = 7-cyano-7-carbaguanine + 2 AMP + 2 diphosphate + 2 H(+) [RHEA:27982]
